Folate biosynthesis - Aliarcobacter thereius
KEGG pathway athr00790
Organism: Aliarcobacter thereius (Prokaryotes > Bacteria > Campylobacterota > Aliarcobacter)
The steps and any description are KEGG's general ones. This genome's genes are matched to them by orthology.
Class: Metabolism > Metabolism of cofactors and vitamins

## Molybdenum cofactor biosynthesis, GTP => molybdenum cofactor (module M00880, complete in this genome)
1. GTP => (8S)-3',8-Cyclo-7,8-dihydroguanosine 5'-triphosphate. GTP + S-Adenosyl-L-methionine + Reduced acceptor <=> (8S)-3',8-Cyclo-7,8-dihydroguanosine 5'-triphosphate + 5'-Deoxyadenosine + L-Methionine + Acceptor (R09394, EC 4.1.99.22). Catalysed by GTP 3',8-cyclase: moaA (ATH_1653).
2. (8S)-3',8-Cyclo-7,8-dihydroguanosine 5'-triphosphate => Precursor Z. (8S)-3',8-Cyclo-7,8-dihydroguanosine 5'-triphosphate + H2O <=> Precursor Z + Diphosphate (R11372, EC 4.6.1.17). Catalysed by cyclic pyranopterin monophosphate synthase: moaC (ATH_0088).
3. Precursor Z => Molybdopterin. Precursor Z + 2 Thiocarboxy-[sulfur-carrier protein] <=> Molybdopterin + 2 Sulfur-carrier protein (R09395, EC 2.8.1.12). Catalysed by molybdopterin synthase catalytic subunit: moaE (ATH_0494).
4. Molybdopterin => Adenylated molybdopterin. ATP + Molybdopterin <=> Diphosphate + Adenylated molybdopterin (R09726, EC 2.7.7.75). Catalysed by molybdopterin adenylyltransferase: mogA (ATH_0894), ATH_1362.
5. Adenylated molybdopterin => Molybdoenzyme molybdenum cofactor. Adenylated molybdopterin + Molybdate <=> Molybdoenzyme molybdenum cofactor + AMP + H2O (R09735, EC 2.10.1.1). Catalysed by molybdopterin molybdotransferase: moeA1 (ATH_0833), moeA2 (ATH_0864).

## Tetrahydrofolate biosynthesis, GTP => THF (module M00126, partly present)
1. GTP => Formamidopyrimidine nucleoside triphosphate. GTP + H2O <=> Formamidopyrimidine nucleoside triphosphate (R00428, EC 3.5.4.16). Catalysed by GTP cyclohydrolase IA: folE (ATH_1374); GTP cyclohydrolase I: ATH_0337.
2. Formamidopyrimidine nucleoside triphosphate => 2,5-Diaminopyrimidine nucleoside triphosphate. Formamidopyrimidine nucleoside triphosphate + H2O <=> 2,5-Diaminopyrimidine nucleoside triphosphate + Formate (R05046, EC 3.5.4.16). Catalysed by GTP cyclohydrolase IA: folE; GTP cyclohydrolase I: ATH_0337.
3. 2,5-Diaminopyrimidine nucleoside triphosphate <=> 2,5-Diamino-6-(5'-triphosphoryl-3',4'-trihydroxy-2'-oxopentyl)-amino-4-oxopyrimidine (R05048, EC 3.5.4.16). Catalysed by GTP cyclohydrolase IA: folE; GTP cyclohydrolase I: ATH_0337.
4. 2,5-Diamino-6-(5'-triphosphoryl-3',4'-trihydroxy-2'-oxopentyl)-amino-4-oxopyrimidine => 7,8-Dihydroneopterin 3'-triphosphate. 7,8-Dihydroneopterin 3'-triphosphate + H2O <=> 2,5-Diamino-6-(5'-triphosphoryl-3',4'-trihydroxy-2'-oxopentyl)-amino-4-oxopyrimidine (R04639, EC 3.5.4.16). Catalysed by GTP cyclohydrolase IA: folE; GTP cyclohydrolase I: ATH_0337.
5. 7,8-Dihydroneopterin 3'-triphosphate => Dihydroneopterin phosphate. Reaction R04638. No gene is listed for this step.
6. Dihydroneopterin phosphate => 7,8-Dihydroneopterin. Reaction R04621. No gene is listed for this step.
7. 7,8-Dihydroneopterin => 6-(Hydroxymethyl)-7,8-dihydropterin. 7,8-Dihydroneopterin <=> Glycolaldehyde + 6-(Hydroxymethyl)-7,8-dihydropterin (R03504, EC 4.1.2.25). Catalysed by 7,8-dihydroneopterin aldolase/epimerase/oxygenase: folB (ATH_0257).
8. 6-(Hydroxymethyl)-7,8-dihydropterin => 6-Hydroxymethyl-7,8-dihydropterin diphosphate. ATP + 6-(Hydroxymethyl)-7,8-dihydropterin <=> AMP + 6-Hydroxymethyl-7,8-dihydropterin diphosphate (R03503, EC 2.7.6.3). Catalysed by 2-amino-4-hydroxy-6-hydroxymethyldihydropteridine diphosphokinase: folK (ATH_0381).
9. From the product of step 7: 6-(Hydroxymethyl)-7,8-dihydropterin => Dihydropteroate. 6-(Hydroxymethyl)-7,8-dihydropterin + 4-Aminobenzoate <=> Dihydropteroate + H2O (R03066, EC 2.5.1.15). Catalysed by dihydropteroate synthase: folP (ATH_0944).
10. From the product of step 8: 6-Hydroxymethyl-7,8-dihydropterin diphosphate => Dihydropteroate. 6-Hydroxymethyl-7,8-dihydropterin diphosphate + 4-Aminobenzoate <=> Diphosphate + Dihydropteroate (R03067, EC 2.5.1.15). Catalysed by dihydropteroate synthase: folP.
11. Dihydropteroate => Dihydrofolate. ATP + Dihydropteroate + L-Glutamate <=> ADP + Orthophosphate + Dihydrofolate (R02237, EC 6.3.2.12, 6.3.2.17). Catalysed by dihydrofolate synthase / folylpolyglutamate synthase: folC (ATH_1619).
12. Dihydrofolate <=> Tetrahydrofolate. Reaction R00936 or R00939. No gene is listed for this step.

## Further reactions
* GTP => 2,5-Diamino-6-(5-phospho-D-ribosylamino)pyrimidin-4(3H)-one. GTP + 4 H2O <=> Formate + 2,5-Diamino-6-(5-phospho-D-ribosylamino)pyrimidin-4(3H)-one + 2 Orthophosphate (R00425, EC 3.5.4.25). Catalysed by GTP cyclohydrolase II: ribA (ATH_1050); 3,4-dihydroxy 2-butanone 4-phosphate synthase / GTP cyclohydrolase II: ribAB (ATH_0926).
* 7,8-Dihydroneopterin => 7,8-Dihydroxanthopterin. 7,8-Dihydroneopterin + Oxygen <=> 7,8-Dihydroxanthopterin + Formate + Glycolaldehyde (R11037, EC 1.13.11.81). Catalysed by 7,8-dihydroneopterin aldolase/epimerase/oxygenase: folB.
* 7,8-Dihydroneopterin <=> 7,8-Dihydromonapterin (R11073, EC 5.1.99.8). Catalysed by 7,8-dihydroneopterin aldolase/epimerase/oxygenase: folB.
* Tetrahydrofolate <=> THF-L-glutamate. ATP + Tetrahydrofolate + L-Glutamate <=> ADP + Orthophosphate + THF-L-glutamate (R00942, EC 6.3.2.17). Catalysed by dihydrofolate synthase / folylpolyglutamate synthase: folC.
* Molybdoenzyme molybdenum cofactor => Guanylyl molybdenum cofactor. Molybdoenzyme molybdenum cofactor + GTP <=> Guanylyl molybdenum cofactor + Diphosphate (R11581, EC 2.7.7.77). Catalysed by molybdenum cofactor guanylyltransferase: mobA (ATH_0161).
* Chorismate => 4-Amino-4-deoxychorismate. Chorismate + L-Glutamine <=> 4-Amino-4-deoxychorismate + L-Glutamate (R01716, EC 2.6.1.85). Catalysed by para-aminobenzoate synthetase component I: pabB (ATH_1679).
* 4-Amino-4-deoxychorismate => 4-Aminobenzoate. 4-Amino-4-deoxychorismate <=> 4-Aminobenzoate + Pyruvate (R05553, EC 4.1.3.38). Catalysed by 4-amino-4-deoxychorismate lyase: ATH_1678.
* THF-polyglutamate <=> THF-polyglutamate. ATP + THF-polyglutamate(n) + L-Glutamate <=> ADP + Orthophosphate + THF-polyglutamate(n+1) (R04241, EC 6.3.2.17). Catalysed by dihydrofolate synthase / folylpolyglutamate synthase: folC.

## Compounds on the reference map, across all species
GTP; Tetrahydrofolate; 5-Phospho-alpha-D-ribose 1-diphosphate; 4-Hydroxybenzoate; Chorismate; Glycolaldehyde; Dihydrobiopterin; Tetrahydrobiopterin; Dihydrofolate; Folate; 4-Aminobenzoate; Sepiapterin; Dihydropteroate; 5,6,7,8-Tetrahydromethanopterin; 6-(Hydroxymethyl)-7,8-dihydropterin; 2,5-Diamino-6-(5-phospho-D-ribosylamino)pyrimidin-4(3H)-one; Pyrimidodiazepine; 7,8-Dihydrobiopterin; THF-polyglutamate; 6-Pyruvoyltetrahydropterin; 6-Lactoyl-5,6,7,8-tetrahydropterin; 6-Hydroxymethyl-7,8-dihydropterin diphosphate; 7,8-Dihydroneopterin; 7,8-Dihydroneopterin 3'-triphosphate; Formamidopyrimidine nucleoside triphosphate; 2,5-Diaminopyrimidine nucleoside triphosphate; Molybdopterin; Dihydroneopterin phosphate; Neopterin; 7,8-Dihydromethanopterin; 2,5-Diamino-6-(5'-triphosphoryl-3',4'-trihydroxy-2'-oxopentyl)-amino-4-oxopyrimidine; Biopterin; THF-L-glutamate; 4-Amino-4-deoxychorismate; 4a-Hydroxytetrahydrobiopterin; 7-Cyano-7-carbaguanine; 7-Aminomethyl-7-carbaguanine; Molybdoenzyme molybdenum cofactor; Precursor Z; Tetrahydrosarcinapterin; Adenylated molybdopterin; Guanylyl molybdenum cofactor; 6-Carboxy-5,6,7,8-tetrahydropterin; 7-Carboxy-7-carbaguanine; L-threo-Tetrahydrobiopterin; 4-(beta-D-Ribofuranosyl)aniline 5'-phosphate; N-[(7,8-Dihydropterin-6-yl)methyl]-4-(beta-D-ribofuranosyl)aniline 5'-phosphate; 7,8-Dihydroneopterin 2'-phosphate; 7,8-Dihydroneopterin 2',3'-cyclic phosphate; 5,6,7,8-Tetrahydromonapterin; 7,8-Dihydromonapterin; 7,8-Dihydroxanthopterin; 7,8-Dihydromonapterin 3'-triphosphate; 4-(beta-D-Ribofuranosyl)phenol 5'-phosphate; (8S)-3',8-Cyclo-7,8-dihydroguanosine 5'-triphosphate; Cytidylyl molybdenum cofactor; Thio-molybdenum cofactor; 6-(1'-Hydroxy-2'-oxopropyl)-tetrahydropterin

## Modules complete in this genome
* Molybdenum cofactor biosynthesis, GTP => molybdenum cofactor (M00880)

## Related pathways
* Purine metabolism; Benzoate degradation; Phenylalanine, tyrosine and tryptophan biosynthesis; One carbon pool by folate; Methane metabolism
